Proteasome - Nocardia arthritidis
KEGG pathway nah03050
Organism: Nocardia arthritidis (Prokaryotes > Bacteria > Actinomycetota > Nocardia)
Derived from the reference map by orthology, which does not show that the pathway is active here.
Only part of this genome's gene assignments is listed here.
Class: Genetic Information Processing > Folding, sorting and degradation

Genes
prcA (F5544_26415): proteasome subunit alpha [K03432; EC 3.4.25.1]
prcB (F5544_26420): proteasome subunit beta [K03433; EC 3.4.25.1]
arc (F5544_26715): proteasome-associated ATPase [K13527]
